Organism: Oryza sativa Kitaake
Source: MapMan bin assignment (PLAZA 5.0)

Genes assigned to this bin (1):
- OsKitaake05g159900

MapMan bin: RNA processing > organelle machinery > RNA modification > C-to-U RNA editing > PPR-type RNA editing factor activities > RNA editing factor (MEF32)
Identifier: 16.11.3.3.4.29
Parent bin: RNA processing > organelle machinery > RNA modification > C-to-U RNA editing > PPR-type RNA editing factor activities
